One subsystem of EMBL GEMs Paenibacillus pabuli NBRC 13638, a genome-scale metabolic model of Paenibacillus pabuli NBRC 13638: 3 reactions and 3 genes.
The model file names no subsystems; reactions are grouped by the subsystem or pathway that their identifiers have in BiGG, VMH, KEGG or MetaCyc, so a group may be only a fragment of its pathway.

1. Adenylate kinase (Inorganic triphosphate), EC 2.7.4.3
   AMP + Inorganic triphosphate <=> ADP + Diphosphate  (cytosol)
   Genes: WP_024633570.1

2. CMP deaminase, EC 3.5.4.12
   CMP + H+ + H2O => Ammonium + UMP  (cytosol)
   Genes: WP_062328740.1

3. CTP synthase  NH3, EC 6.3.4.2
   ATP + Ammonium + UTP => ADP + CTP + 2 H+ + Phosphate  (cytosol)
   Genes: WP_062329664.1

Genes: WP_024633570.1, WP_062328740.1, WP_062329664.1

Subsystem: Nucleotide Metabolism